GDP-alpha-D-mannose biosynthesis in Phaseolus vulgaris

Class: Nucleotide-sugar biosynthesis. Proteins placed by automatic annotation (unreviewed entries).

Sub-pathway: alpha-D-mannose 1-phosphate from D-fructose 6-phosphate
Step 1 of 2: mannose-6-phosphate isomerase (EC 5.3.1.8). Genes: PHAVU_008G006200g (V7AZV4)
  D-mannose 6-phosphate = D-fructose 6-phosphate [RHEA:12356]
Step 2 of 2: phosphomannomutase (EC 5.4.2.8). Genes: PHAVU_008G068100g (V7B2T9)
  alpha-D-mannose 1-phosphate = D-mannose 6-phosphate [RHEA:11140]

Not placed at a step:
Other members. Genes: PHAVU_008G230600g (V7BBI6)
